AGORA2 Clostridium hathewayi 12489931: Arginine and proline metabolism
Organism: Clostridium hathewayi 12489931
21 reactions and 37 genes.

1. acetylornithine transaminase, EC 2.6.1.11
   N(2)-acetyl-L-ornithine + 2-Oxoglutarate <-> 2-acetamido-5-oxopentanoate + L-glutamate  (cytosol)
   Genes: 999412.4.peg.1444

2. glutamate 5-kinase, EC 2.7.2.11
   ATP + L-glutamate -> ADP + L-Glutamate 5-phosphate  (cytosol)
   Genes: 999412.4.peg.4420

3. Glutamate-5-semialdehyde dehydrogenase, reversible, EC 1.2.1.41
   L-Glutamate 5-phosphate + H+ + NADPH <-> L-Glutamate 5-semialdehyde + NADP+ + phosphate  (cytosol)
   Genes: 999412.4.peg.4423

4. ornithine transacetylase, EC 2.3.1.35
   N(2)-acetyl-L-ornithine + L-glutamate <-> N-acetyl-L-glutamate(2-) + Ornithine  (cytosol)
   Genes: 999412.4.peg.1447 or 999412.4.peg.1723 or 999412.4.peg.2101 or 999412.4.peg.258 or 999412.4.peg.3087 or 999412.4.peg.3914 or 999412.4.peg.3987

5. acetylglutamate kinase, EC 2.7.2.8
   N-acetyl-L-glutamate(2-) + ATP -> N-acetyl-L-gamma-glutamyl phosphate(3-) + ADP  (cytosol)
   Genes: 999412.4.peg.1445

6. putative succinylornthine synthesis (hypothetical reaction)
   Ornithine + Succinate -> H2O + N2-Succinyl-L-ornithine  (cytosol)

7. ornithine cyclodeaminase, EC 4.3.1.12
   Ornithine -> Ammonium + L-proline  (cytosol)
   Genes: 999412.4.peg.1918

8. L-ProlineNADP+ 5-oxidoreductase, EC 1.5.1.2
   NADP+ + L-proline <-> 1-Pyrroline-5-carboxylate + 2 H+ + NADPH  (cytosol)
   Genes: 999412.4.peg.2468

9. L-ProlineNAD+ 5-Oxidoreductase, EC 1.5.1.2, 1.5.99.8
   NAD+ + L-proline -> 1-Pyrroline-5-carboxylate + 2 H+ + NADH  (cytosol)
   Genes: g.32467.CDS.2375

10. proline racemase, EC 5.1.1.4
   L-proline <-> D-proline  (cytosol)
   Genes: g.32467.CDS.646

11. arginine decarboxylase, EC 4.1.1.19
   L-arginine + H+ -> agmatinium(2+) + CO2  (cytosol)
   Genes: g.32467.CDS.5936

12. Carbamate kinase
   ATP + CO2 + Ammonium -> ADP + Carbamoyl phosphate + 2 H+  (cytosol)
   Genes: g.32467.CDS.3258 or g.32467.CDS.287

13. N-acetylornithine carbamoyltransferase, EC 2.1.3.9
   N(2)-acetyl-L-ornithine + Carbamoyl phosphate -> N-Acetyl-L-citrulline + phosphate  (cytosol)
   Genes: 999412.4.peg.3086 or 999412.4.peg.3771

14. L-Erythro-4-Hydroxyglutamate:2-Oxoglutarate Aminotransferase, EC 2.6.1.1
   2-Oxoglutarate + erythro-4-hydroxy-L-glutamate(1-) -> 4-hydroxy-2-oxoglutarate(2-) + L-glutamate  (cytosol)
   Genes: g.32467.CDS.2408 or g.32467.CDS.2371 or g.32467.CDS.3001 or g.32467.CDS.5802 or g.32467.CDS.1629 or g.32467.CDS.4210 or g.32467.CDS.1784 or g.32467.CDS.3043 or g.32467.CDS.947 or g.32467.CDS.2640

15. 2-dehydro-3-deoxy-phosphogluconate aldolase, EC 4.1.2.14
   4-hydroxy-2-oxoglutarate(2-) <-> glyoxylate + Pyruvate  (cytosol)
   Genes: ((g.32467.CDS.324 or g.32467.CDS.1519) and (g.32467.CDS.324 or g.32467.CDS.1519)) or ((g.32467.CDS.1519 or g.32467.CDS.324))

16. gamma-glutamyl-gamma aminobutyric acid dehydrogenase, EC 1.2.1.-
   gamma-glutamyl-gamma-butyraldehyde + H2O + NADP+ <-> gamma-glutamyl-gamma aminobutyric acid + 2 H+ + NADPH  (cytosol)
   Genes: g.32467.CDS.4299

17. Gamma-glutamyl-gamma aminobutyric acid dehydrogenase, NAD, EC 1.2.1.-
   gamma-glutamyl-gamma-butyraldehyde + H2O + NAD+ <-> gamma-glutamyl-gamma aminobutyric acid + 2 H+ + NADH  (cytosol)
   Genes: g.32467.CDS.4299

18. methylthioadenosine nucleosidase, EC 3.2.2.16
   5-Methylthioadenosine + H2O -> 5-Methylthio-D-ribose + Adenine  (cytosol)
   Genes: (g.32467.CDS.6105) and (g.32467.CDS.6105)

19. 5-methylthioribose kinase, EC 2.7.1.100
   5-Methylthio-D-ribose + ATP -> 5-Methylthio-5-deoxy-D-ribose 1-phosphate + ADP + H+  (cytosol)
   Genes: g.32467.CDS.2557

20. 5-Methylthioribose-1-Phosphate Isomerase, EC 5.3.1.23
   5-Methylthio-5-deoxy-D-ribose 1-phosphate <-> 5-Methylthio-5-deoxy-D-ribulose 1-phosphate  (cytosol)
   Genes: g.32467.CDS.1857 or g.32467.CDS.2850

21. N-succinyl-L-citrulline desuccinylase (spontaneous)
   H2O + N-succinyl-L-citrulline -> L-citrulline + H+ + Succinate  (cytosol)